Organism: Thermolongibacillus altinsuensis. Proteins placed by automatic annotation (unreviewed entries).

Sub-pathway: FAD from FMN
Step 1 of 1: FAD synthase (EC 2.7.7.2); riboflavin kinase (EC 2.7.1.26). Genes: EDD69_105220 (A0A4R1QN48)
  FMN + ATP + H(+) = FAD + diphosphate [RHEA:17237]
  riboflavin + ATP = FMN + ADP + H(+) [RHEA:14357]

Pathway: FAD biosynthesis (cofactor biosynthesis) in Thermolongibacillus altinsuensis.
